# Multi-process regulation > phosphatidylinositol and inositol phosphate system > degradation > phosphatidylinositol phospholipase C (PI-PLC)

Organism: Fragaria vesca
Source: MapMan bin assignment (PLAZA 5.0)

Genes assigned to this bin (5):
- FvH4_3g38660
- FvH4_3g38680
- FvH4_3g38700
- FvH4_7g24470
- FvH4_7g24471

Identifier: 27.5.2.8
Parent bin: Multi-process regulation > phosphatidylinositol and inositol phosphate system > degradation
